Sulfur metabolism in Nocardiopsis sinuspersici UTMC102
Subsystem of EMBL GEMs Nocardiopsis sinuspersici UTMC102, a genome-scale metabolic model of Nocardiopsis sinuspersici UTMC102. It holds 4 reactions and 3 genes.
The model file names no subsystems; reactions are grouped by the subsystem or pathway that their identifiers have in BiGG, VMH, KEGG or MetaCyc, so a group may be only a fragment of its pathway.

- Reduced FMN + O2 + Taurine → Aminoacetaldehyde + FMN + H+ + H2O + Sulfite in the cytosol. FMNH2 dependent monooxygenase, no gene assigned.
- Aminoacetaldehyde + H2O + NAD+ → Glycine + 2 H+ + NADH in the cytosol. Aminoacetaldehyde oxidation, encoded by WP_077692978.1.
- H2O + Bimane conjugated mycothiol (mtb) → 1D-myo-inositol 2-deoxy-D-glucopyranoside + Acetyl-cystine-bimane in the cytosol. MSHAMID, encoded by WP_077693303.1.
- Acetyl-CoA + Cys-1D-myo-inositol 2-deoxy-D-glucopyranoside → CoA + Mycothiol (reduced) in the cytosol. Mycothiol synthase, encoded by WP_077693676.1.

Genes: WP_077692978.1, WP_077693303.1, WP_077693676.1